Redox Metabolism in Streptomyces wuyuanensis CGMCC 4 7042
Subsystem of EMBL GEMs Streptomyces wuyuanensis CGMCC 4 7042, a genome-scale metabolic model of Streptomyces wuyuanensis CGMCC 4 7042. It holds 7 reactions and 9 genes.
The model file names no subsystems; reactions are grouped by the subsystem or pathway that their identifiers have in BiGG, VMH, KEGG or MetaCyc, so a group may be only a fragment of its pathway.

1. BMNMSHS
   Mycothiol (reduced) + Bimane => 2 H+ + Bimane conjugated mycothiol (mtb)  (cytosol)

2. Cys-1D-myo-inositol 2-deoxy-D-glucopyranoside synthase
   ATP + L-Cysteine + 1D-myo-inositol 2-deoxy-D-glucopyranoside => AMP + 2 H+ + Diphosphate + Cys-1D-myo-inositol 2-deoxy-D-glucopyranoside  (cytosol)
   Genes: mshC [WP_093657225_1]

3. Formyl coa hydrolase, EC 3.1.2.10
   Formyl-CoA + H2O => Coenzyme A + Formate + H+  (cytosol)
   Genes: BLT82_RS13955 [WP_093654503_1]

4. MYCTR
   Nicotinamide adenine dinucleotide phosphate + 2 Mycothiol (reduced) <=> H+ + Nicotinamide adenine dinucleotide phosphate - reduced + Mycothiol (oxidized - dimer)  (cytosol)
   Genes: BLT82_RS25430 [WP_093658796_1]

5. MYCTR2
   Oxidized glutathione + 2 Mycothiol (reduced) <=> 2 Reduced glutathione + Mycothiol (oxidized - dimer)  (cytosol)
   Genes: BLT82_RS25430 [WP_093658796_1]

6. Peroxidase (multiple substrates), EC 1.11.1.7
   Hydrogen peroxide + Methanol => Formaldehyde + 2 H2O  (cytosol)
   Genes: katG [WP_093659957_1]

7. Aldehyde dehydrogenase  formaldehyde  NAD, EC 1.2.1.46
   Formaldehyde + H2O + Nicotinamide adenine dinucleotide => Formate + 2 H+ + Nicotinamide adenine dinucleotide - reduced  (cytosol)
   Genes: WP_093652327.1 or BLT82_RS03700 [WP_093652349_1] or BLT82_RS07405 [WP_093653054_1] or BLT82_RS21415 [WP_093657257_1] or BLT82_RS31195 [WP_093660923_1]